MapMan bin: Amino acid metabolism > amino acid degradation > threonine
Species: Physcomitrium patens
Database: MapMan bin assignment (MapMan store resource 542)
Identifier: 4.6.5
Parent bin: Amino acid metabolism > amino acid degradation
Child terms with annotated genes: Amino acid metabolism > amino acid degradation > threonine > threonine aldolase (1); Amino acid metabolism > amino acid degradation > threonine > threonine dehydratase (1)

Amino acid metabolism > amino acid degradation > threonine > threonine aldolase (1):
pp3c4_31180v3.1

Amino acid metabolism > amino acid degradation > threonine > threonine dehydratase (1):
pp3c9_5670v3.1
